Hopanoid biosynthesis in Brevibacillus nitrificans

Class: Secondary metabolite biosynthesis. Proteins placed by automatic annotation (unreviewed entries).

Other members. Genes: shc (EDM59_00175, A0A3M8DUD8)
